One subsystem of Gut microbiome atlas model msp_1869, a genome-scale metabolic model of unclassified Holdemanella (metagenomic species pangenome msp_1869): 12 reactions.
The model file names no subsystems; reactions are grouped by the subsystem or pathway that their identifiers have in BiGG, VMH, KEGG or MetaCyc, so a group may be only a fragment of its pathway.

1. L-serine ammonia-lyase, EC 4.2.1.13, 4.3.1.15, 4.3.1.17, 4.3.1.19
   L-Serine -> NH3 + Pyruvate  (cytosol)

2. ATP:L-aspartate 4-phosphotransferase, EC 2.7.2.4
   ATP + L-Aspartate + H+ <-> ADP + 4-Phospho-L-aspartate  (cytosol)

3. L-Aspartate-4-semialdehyde:NADP+ oxidoreductase (phosphorylating), EC 1.2.1.11
   NADP + Phosphate + L-Aspartate4-semialdehyde <-> NADPH + 4-Phospho-L-aspartate  (cytosol)

4. Sarcosine:oxygen oxidoreductase (demethylating), EC 1.5.3.1
   H2O + O2 + Sarcosine -> H2O2 + Glycine + Formaldehyde  (cytosol)

5. L-Threonine acetaldehyde-lyase, EC 4.1.2.5
   Glycine + Acetaldehyde -> L-Threonine  (cytosol)

6. L-Cystathionine Lysteine-lyase (deaminating), EC 4.4.1.1
   H2O + Cystathionine <-> NH3 + L-Cysteine + 2-Oxobutyrate  (cytosol)

7. ATP:L-homoserine O-phosphotransferase, EC 2.7.1.39
   ATP + L-Homoserine -> ADP + O-Phospho-L-homoserine  (cytosol)

8. O-Phospho-L-homoserine phospho-lyase (adding water), EC 4.2.3.1, 4.2.99.2
   H2O + O-Phospho-L-homoserine -> Phosphate + H+ + L-Threonine  (cytosol)

9. 3-Phosphoserine:2-oxoglutarate aminotransferase, EC 2.6.1.52
   2-Oxoglutarate + phosphoserine <-> L-Glutamate + 3-Phosphonooxypyruvate  (cytosol)

10. 3-Phospho-D-glycerate:NAD+ 2-oxidoreductase, EC 1.1.1.95
   NADH + H+ + 3-Phosphonooxypyruvate -> NAD + 3-Phosphoglycerate  (cytosol)

11. L-Allothreonine acetaldehyde-lyase, EC 4.1.2.5
   L-Allothreonine -> Glycine + Acetaldehyde  (cytosol)

12. L-2,4-diaminobutanoate carboxy-lyase, EC 4.1.1.86
   H+ + L-2,4-Diaminobutyrate -> CO2 + 1,3-Propanediamine  (cytosol)

Subsystem: Glycine, serine and threonine metabolism